IMP biosynthesis via salvage pathway in Candidatus Cloacimonas acidaminivorans str. Evry

Class: Purine metabolism. Proteins placed by automatic annotation (unreviewed entries).

Sub-pathway: IMP from hypoxanthine
Step 1 of 1: hypoxanthine phosphoribosyltransferase (EC 2.4.2.8). Genes: hpt (CLOAM0832, B0VH98)
  GMP + diphosphate = guanine + 5-phospho-alpha-D-ribose 1-diphosphate [RHEA:25424]
  IMP + diphosphate = hypoxanthine + 5-phospho-alpha-D-ribose 1-diphosphate [RHEA:17973]
